Organism: Rosa chinensis

Inferred computationally, by protein orthology, from the curated rice pathway; names of forms and residue numbers follow that pathway's proteins.

Steps (the source gives no order):

Reaction 1: Conversion of L-Cys to L-Ala
Reaction: a protein L-cysteine + L-Cys -> L-Ala + a protein-S-sulfanylcysteine
Location: mitochondrial matrix
Enzyme or catalyst: LOC112187526, cysteine desulfurase activity (EC 2.8.1.7)
Where:
  L-Cys = L-cysteine zwitterion
  L-Ala = L-alanine zwitterion

Reaction 2: protein L-cysteine+ free L-cysteine->protein-S-sulfanylcysteine+L-alanine plastidic
Reaction: a protein L-cysteine + L-Cys -> a protein-S-sulfanylcysteine + L-Ala
Location: plastid stroma
Enzyme or catalyst: LOC112180631, cysteine desulfurase activity (EC 2.8.1.7)

Members (2): LOC112180631, LOC112187526

These steps make up the pathway: Alanine biosynthesis III
Plant Reactome R-RCH-1119319; GO: alanine biosynthetic process (GO:0006523)

Parent pathway: Amino acid biosynthesis